Organism: Halogeometricum borinquense DSM 11551. Proteins placed by automatic annotation (unreviewed entries).

Sub-pathway: L-leucine from 3-methyl-2-oxobutanoate
Step 2 of 4: 3-isopropylmalate dehydratase (EC 4.2.1.33). Genes: leuC (Hbor_17340, E4NM97), Hbor_17350 (E4NM98)
  (2R,3S)-3-isopropylmalate = (2S)-2-isopropylmalate [RHEA:32287]
Step 4 of 4: branched-chain-amino-acid transaminase (EC 2.6.1.42). Genes: ilvE (Hbor_28430, E4NLT4)
  L-isoleucine + 2-oxoglutarate = (S)-3-methyl-2-oxopentanoate + L-glutamate [RHEA:24801]
  L-leucine + 2-oxoglutarate = 4-methyl-2-oxopentanoate + L-glutamate [RHEA:18321]
  L-valine + 2-oxoglutarate = 3-methyl-2-oxobutanoate + L-glutamate [RHEA:24813]

Pathway: L-leucine biosynthesis (amino-acid biosynthesis) in Halogeometricum borinquense DSM 11551.
